# Cyanoamino acid metabolism - Thermobacillus composti
KEGG pathway tco00460
Organism: Thermobacillus composti (Prokaryotes > Bacteria > Bacilli > Thermobacillus)
Genes are placed on KEGG's reference pathway by orthology. The organism may not use every step.
Class: Metabolism > Metabolism of other amino acids

## Reactions
* L-Asparagine => L-Aspartate. L-Asparagine + H2O <=> L-Aspartate + Ammonia (R00485, EC 3.5.1.1). Catalysed by L-asparaginase: Theco_3922.
* Dhurrin => (S)-4-Hydroxymandelonitrile. Dhurrin + H2O <=> (S)-4-Hydroxymandelonitrile + beta-D-Glucose (R10035, EC 3.2.1.21). Catalysed by beta-glucosidase: Theco_0409, Theco_0443, Theco_1034, Theco_1537, Theco_2955; beta-glucosidase: Theco_0949, Theco_2959, Theco_3306.
* Glycine <=> L-Serine. 5,10-Methylenetetrahydrofolate + Glycine + H2O <=> Tetrahydrofolate + L-Serine (R00945, EC 2.1.2.1). Catalysed by glycine hydroxymethyltransferase: Theco_3880.
* Prunasin => Mandelonitrile. Prunasin + H2O <=> Mandelonitrile + D-Glucose (R02558, EC 3.2.1.21). Catalysed by beta-glucosidase: Theco_0409, Theco_0443, Theco_1034, Theco_1537, Theco_2955; beta-glucosidase: Theco_0949, Theco_2959, Theco_3306.
* Amygdalin => Prunasin. Prunasin + D-Glucose <=> Amygdalin + H2O (R02985, EC 3.2.1.21). Catalysed by beta-glucosidase: Theco_0409, Theco_0443, Theco_1034, Theco_1537, Theco_2955; beta-glucosidase: Theco_0949, Theco_2959, Theco_3306.
* Lotaustralin => (2R)-2-Hydroxy-2-methylbutanenitrile. Lotaustralin + H2O <=> (2R)-2-Hydroxy-2-methylbutanenitrile + beta-D-Glucose (R10039, EC 3.2.1.21). Catalysed by beta-glucosidase: Theco_0409, Theco_0443, Theco_1034, Theco_1537, Theco_2955; beta-glucosidase: Theco_0949, Theco_2959, Theco_3306.
* Linamarin => Acetone cyanohydrin. Linamarin + H2O <=> Acetone cyanohydrin + beta-D-Glucose (R10040, EC 3.2.1.21). Catalysed by beta-glucosidase: Theco_0409, Theco_0443, Theco_1034, Theco_1537, Theco_2955; beta-glucosidase: Theco_0949, Theco_2959, Theco_3306.
